One subsystem of Chlorella Ohadii GEM (fayazsoleymani/c_ohadii_GEM), a genome-scale metabolic model of Chlorella ohadii: 3 reactions and 12 genes.

1. magnesium chelatase, EC 6.6.1.1
   Mg2+ + protoporphyrin IX + H2O + ATP -> Mg-protoporphyrin + phosphate + 3 H+ + ADP  (cytoplasm)
   Genes: KAI7835947.1 and KAI7837357.1 and KAI7837358.1 and KAI7841366.1 and KAI7841367.1 and KAI7841831.1 and KAI7843691.1 and KAI7843692.1

2. magnesium protoporphyrin IX methyltransferase;S-adenosyl-L-methionine:Mg-protoporphyrin IX methyltransferase, EC 2.1.1.11
   Mg-protoporphyrin + S-adenosyl-L-methionine -> S-adenosyl-L-homocysteine + magnesium-protoporphyrin IX 13-monomethyl ester  (cytoplasm)
   Genes: KAI7840756.1

3. uroporphyrinogen decarboxylase;uroporphyrinogen-III decarboxylase;uroporphyrinogen III decarboxylase, EC 4.1.1.37
   4 H+ + uroporphyrinogen-III -> 4 CO2 + coproporphyrinogen III  (thylakoidPlastid)
   Genes: KAI7842067.1 or KAI7842066.1 or KAI7840333.1

Genes: KAI7840756.1, KAI7835947.1, KAI7837357.1, KAI7837358.1, KAI7841366.1, KAI7841367.1, KAI7841831.1, KAI7843691.1, KAI7843692.1, KAI7842067.1, KAI7842066.1, KAI7840333.1

Subsystem: 3,8-divinyl-chlorophyllide a biosynthesis II (anaerobic)